One subsystem of EMBL GEMs Kordia zhangzhouensis MCCC 1A00726, a genome-scale metabolic model of Kordia zhangzhouensis MCCC 1A00726: 6 reactions and 8 genes.
The model file names no subsystems; reactions are grouped by the subsystem or pathway that their identifiers have in BiGG, VMH, KEGG or MetaCyc, so a group may be only a fragment of its pathway.

1. Glucose dehydrogenase (ubiquinone-8 as acceptor) (periplasm)
   Ubiquinone-8 [cytosol] + D-Glucose [periplasm] + H2O [periplasm] => Ubiquinol-8 [cytosol] + D-Gluconate [periplasm] + H+ [periplasm]
   Genes: WP_064972170.1

2. NADH dehydrogenase (menaquinone-8 & 0 protons)
   H+ + Menaquinone 8 + NADH => Menaquinol 8 + NAD+  (cytosol)
   Genes: WP_046744293.1

3. NADH dehydrogenase (ubiquinone-8 )
   H+ + NADH + Ubiquinone-8 => NAD+ + Ubiquinol-8  (cytosol)
   Genes: WP_046744293.1

4. NADH dehydrogenase (demethylmenaquinone-8 & 0 protons)
   2-Demethylmenaquinone 8 + H+ + NADH => 2-Demethylmenaquinol 8 + NAD+  (cytosol)
   Genes: WP_046744293.1

5. NADPH Quinone Reductase (Ubiquinone-8)
   H+ + NADPH + Ubiquinone-8 => NADP+ + Ubiquinol-8  (cytosol)
   Genes: WP_046744422.1

6. Thioredoxin reductase (NADPH), EC 1.8.1.9
   H+ + NADPH + Oxidized thioredoxin => NADP+ + Reduced thioredoxin  (cytosol)
   Genes: WP_046743773.1 or WP_046743935.1 or WP_046744266.1 or WP_046745179.1 or (WP_046743847.1 and WP_046744266.1) or (WP_046743935.1 and WP_046744266.1) or (WP_046744266.1 and WP_046745179.1)

Subsystem: Oxidative Phosphorylation